Prephenate biosynthesis in Nocardia transvalensis

Class: Metabolic intermediate biosynthesis. Proteins placed by automatic annotation (unreviewed entries).

Other members. Genes: BJY24_002601 (A0A7W9PCS2)
